Cell cycle organisation > mitosis and meiosis > chromatin condensation > condensin II complex > component CAP-G2
Amborella trichopoda, MapMan bin assignment (PLAZA 5.0)

Identifier: 13.3.1.3.2
Parent bin: Cell cycle organisation > mitosis and meiosis > chromatin condensation > condensin II complex

Genes assigned to this bin (1):
- ATR0208G028
